Strigolactone signaling

Organism: Camelina sativa
Source: Plant Reactome R-CST-5654828; GO: response to strigolactone (GO:1902347)

Inferred computationally, by protein orthology, from the curated rice pathway; names of forms and residue numbers follow that pathway's proteins.

Parent pathway: Hormone signaling, transport, and metabolism; Shoot gravitropism: development, growth, and architecture of shoot in response to gravity
Sub-pathways:
- Strigolactone biosynthesis

Steps (the source gives no order; links and order are inferred where one step's product is used by another):

Step 1: DWARF3 (D3) [nucleoplasm]->D53/D3 complex [nucleoplasm]
Equation: Homologues of DWARF3 (D3) + Homologues of DWARF53 (D53) => D53/D3 complex
Compartment: nucleoplasm
Where:
  Homologues of DWARF3 (D3) = any of LOC104785102, LOC104793192, Csa04g059210
  Homologues of DWARF53 (D53) = any of Csa17g010590, LOC104786677, LOC104765230, LOC104739286, LOC104782486, LOC104792865, LOC104785398, LOC104700503
  D53/D3 complex = complex of Homologues of DWARF3 (D3), Homologues of DWARF53 (D53)
Follows, from another pathway: Expression of DWARF3 (in Strigolactone-mediated axillary bud dormancy and suppression of tillering)
Followed by: step 2, step 4

Step 2: Formation of D53 repressor complex
Equation: D53/D3 complex + TPL/TPR => D3/D53/TPR:TPL complex
Compartment: nucleoplasm
Where:
  TPL/TPR = any of Homologues of TPL/TPR1 (Os01g0254100), Homologues of TPR3 (LOC_Os03g14980)
  Homologues of TPL/TPR1 (Os01g0254100) = any of LOC104781668, Csa15g021740, Csa10g029790, Csa19g023720, Csa11g034060, Csa12g053360
  Homologues of TPR3 (LOC_Os03g14980) = any of Csa17g021320, Csa16g049910, Csa09g094470, Csa07g059350, Csa03g019510
  D3/D53/TPR:TPL complex = complex of TPL/TPR, D53/D3 complex

Step 3: Strigolactone (SL) binds to its receptor D14
Equation: Homologues of DWARF14 (D14) + strigolactone => Strigolactone D14 complex
Compartment: nucleoplasm
Where:
  Homologues of DWARF14 (D14) = any of Csa19g006200, Csa15g003880, LOC104792723
  Strigolactone D14 complex = complex of strigolactone, Homologues of DWARF14 (D14)
Followed by: step 4

Step 4: Ubiquitination of D53 in response to SL availability.
Equation: Ubiquitination complex + Homologues of E2 like + D53/D3 complex + Strigolactone D14 complex => D53/Ubiquitination complex
Compartment: nucleoplasm
Where:
  Homologues of E2 like = any of LOC104753092, Csa07g065750, Csa02g049620
  D53/Ubiquitination complex = complex of Homologues of DWARF3 (D3), Homologues of DWARF53 (D53), Ubiquitination complex, Homologues of E2 like
Followed by: step 5

Step 5: proteosome mediated degradation of D53
Equation: D53/Ubiquitination complex => proteosome mediated degraded D53
Compartment: nucleoplasm

Members (sub-pathways included) (41): Csa02g049620, Csa03g019510, Csa04g059210, Csa05g004280, Csa05g004290, Csa07g059350, Csa07g065750, Csa09g092320, Csa09g094470, Csa10g029790, Csa11g034060, Csa12g013110, Csa12g053360, Csa14g003170, Csa15g003880, Csa15g021740, Csa16g047770, Csa16g049910, Csa17g010590, Csa17g021320, Csa19g006200, Csa19g023720, LOC104700503, LOC104703146, LOC104716888, LOC104721542, LOC104739286, LOC104753092, LOC104754413, LOC104760304, LOC104765230, LOC104781668, LOC104782486, LOC104783051, LOC104785102, LOC104785398, LOC104786677, LOC104792723, LOC104792865, LOC104793192, LOC104793453